Organism: Treponema denticola ATCC 35405, genome GCF_000008185.1 (Spirochaetota); 3 of 5 orthologous groups of one pathway present.

- DeoD, Purine-nucleoside phosphorylase (COG0813; EC 2.4.2.1): TDE_RS02235 (WP_002681557.1, 233 aa)
  (1) a purine D-ribonucleoside + phosphate = a purine nucleobase + alpha-D-ribose 1-phosphate. (2) a purine 2'-deoxy-D-ribonucleoside + phosphate = a purine nucleobase + 2-deoxy-alpha-D-ribose 1-phosphate
- Apt, Adenine/guanine phosphoribosyltransferases (COG0503; EC 2.4.2.7): TDE_RS08070 (WP_002678446.1, 178 aa)
  AMP + diphosphate = 5-phospho-alpha-D-ribose 1-diphosphate + adenine
- Hpt1, Hypoxanthine phosphoribosyltransferase (COG2236; EC  2.4.2.8;EC 2.4.2.22): TDE_RS07405 (WP_002679200.1, 200 aa)
  IMP + diphosphate = hypoxanthine + 5-phospho-alpha-D-ribose 1-diphosphate; XMP + diphosphate = xanthine + 5-phospho-alpha-D-ribose 1-diphosphate
Not found in this genome: XapA (COG0005), HptA (COG0634)

Pathway or system: Purine salvage.
